Organism: Citrullus lanatus subsp. vulgaris cv. Charleston Gray
Source: WatermelonCyc enzyme list, placed on PMN pathways by enzyme name (computationally predicted pathway/genome database)

Steps:
1. 4-aminobutanoate + pyruvate => succinate semialdehyde + L-alanine (EC 2.6.1.96)
   enzyme: gamma aminobutyrate transaminase, encoded by CLCG11G016800
2. succinate semialdehyde + H2O + NAD+ => succinate + NADH + 2 H+ (EC 1.2.1.24)
   enzyme: succinate semialdehyde dehydrogenase (NAD+), encoded by CLCG02G018730

Genes (2): CLCG11G016800, CLCG02G018730

This is the pathway 4-aminobutanoate degradation IV

Identifier: PWY-6473
Synonyms: GABA metabolism during fruit ripening; 4-aminobutyrate degradation IV; 4-aminobutanoic acid degradation IV
Pathway class: 4-Aminobutanoate Degradation
Evidence in the reference record: computational

Summary (from the reference record of this pathway):
General background: 4-aminobutyrate (syn. γ-aminobutyrate - GABA), a non-protein amino acid represents an important component of the free amino acid pool in plants [PMID 10529826]. It has been demonstrated that GABA is involved in many physiological incidents in plants such as stress protection, contribution to C:N balance, regulation of cytosolic pH, defense against pathogens, and a role of osmoregulation in the cell (for comprehensive review see [PMID 15003233]. In addition a new role has been attributed to GABA, the role of a signaling compound involved in plant glutamate regulation [PMID 14624837] [PMID 15003233]. About the pathway: The degradation of γ:-aminobutyrate (also referred to as GABA shunt) comprises basically three enzymatic steps, a decarboyxlation step from glutamate (compare L-glutamate degradation IV), a transamination step that converts GABA into succinic semialdehyde followed by a dehydrogenase that forms succinate. Succinate than may enter the TCA cycle II (plants and fungi) which is a central component of carbohydrate metabolism. The following enzyme, succinic semialdehyde dehydrogenase (SSADH) can catalyze the turnover of the semialdehyde to succinate either using NAD or NADP as cofactors. So far only the NAD-dependent succinic semialdehyde dehydrogenase has been identified and characterized in <Arabidopsis thaliana [PMID 12740438] [PMID 10517851]. Arabiodpsis mutants deficient in SSADH are characterized by the accumulation of reactive oxygen intermediates (ROI) that causes necrotic lesions and dwarfism. Moreover these plants accumulate γ-hydroxybutyrate a side product which may be the reason for observed aberrant phenotypes indicating a possible relationship between GABA shunt and the occurrence of ROI [PMID 15642352]. About This Pathway 4-aminobutanoate is a neurotransmitter inhibitor and is known to lower the blood pressure in humans [PMID 12627188]. The foods containing 4-aminobutanoate or GABA receives a lot of attention due to their known human health benefits. Wheat germ, wine and chocolate are some of the food products containing 4-aminobutanoate. Several plants synthesize GABA under stress conditions such as anaerobic conditions, low pH, low or high temperatures, darkness, and mechanical manipulation. GABA in plants provides protection against oxidative stress, and is also involved in pollen growth and development. Solanum lycopersicum plants have relatively higher levels of GABA [PMID 17955994], the molecular mechanism underlying GABA accumulation and catabolism is only now being revealed with several enzymes in this pathways being cloned and characterized [PMID 18713763]. It is currently assumed that the main GABA transaminase in plants utilizes pyruvate rather than 2-ketoglutarate. In Arabidopsis thaliana, only the AT3G22200-LER gene, which encodes a pyruvate-dependent transminase (GABA-TP), have been isolated. In an in vitro study, recombinant Arabidopsis GABA-TP used pyruvate and glyoxylate but not 2;-ketoglutarate as an amine acceptor. The GABA contents in flowers of an Arabidopsis GABA-TP-disrupted mutant were 100-fold higher than those measured in wild-type plants [PMID 12859897]. Transaminase activity has also been studied in soybean seeds, rice roots, tobacco leaves, radish mature leaves, tomato leaves and potato tubers, and in all of these cases, pyruvate-dependent activities were 1.2-19 times higher than 2-ketoglutarate-dependent activities [PMID 16658005, 16663565]. The dehydrogenases studied from plants so far appear to prefer NAD [PMID 18713763].
